Tetrahydrofolate biosynthesis in Neisseria weixii

Class: Cofactor biosynthesis. Proteins placed by automatic annotation (unreviewed entries).

Sub-pathway: 2-amino-4-hydroxy-6-hydroxymethyl-7,8-dihydropteridine diphosphate from 7,8-dihydroneopterin triphosphate
Step 3 of 4: dihydroneopterin aldolase (EC 4.1.2.25); 7,8-dihydroneopterin epimerase (EC 5.1.99.8). Genes: folB (EGK74_02820, A0A3N4NEC4)
  7,8-dihydroneopterin = 6-hydroxymethyl-7,8-dihydropterin + glycolaldehyde [RHEA:10540]
  7,8-dihydroneopterin = 7,8-dihydromonapterin [RHEA:45328]

Sub-pathway: 7,8-dihydrofolate from 2-amino-4-hydroxy-6-hydroxymethyl-7,8-dihydropteridine diphosphate and 4-aminobenzoate
Step 1 of 2: dihydropteroate synthase (EC 2.5.1.15). Genes: folP (EGK74_05215, A0A3N4N110)
  (7,8-dihydropterin-6-yl)methyl diphosphate + 4-aminobenzoate = 7,8-dihydropteroate + diphosphate [RHEA:19949]
Step 2 of 2: tetrahydrofolate synthase (EC 6.3.2.17); dihydrofolate synthase (EC 6.3.2.12). Genes: EGK74_02200 (A0A3N4NF60)
  (6S)-5,6,7,8-tetrahydrofolyl-(gamma-L-Glu)(n) + L-glutamate + ATP = (6S)-5,6,7,8-tetrahydrofolyl-(gamma-L-Glu)(n+1) + ADP + phosphate + H(+) [RHEA:10580]
  7,8-dihydropteroate + L-glutamate + ATP = 7,8-dihydrofolate + ADP + phosphate + H(+) [RHEA:23584]
  10-formyltetrahydrofolyl-(gamma-L-Glu)(n) + L-glutamate + ATP = 10-formyltetrahydrofolyl-(gamma-L-Glu)(n+1) + ADP + phosphate + H(+) [RHEA:51904]
  (6R)-5,10-methylenetetrahydrofolyl-(gamma-L-Glu)(n) + L-glutamate + ATP = (6R)-5,10-methylenetetrahydrofolyl-(gamma-L-Glu)(n+1) + ADP + phosphate + H(+) [RHEA:51912]

Sub-pathway: 5,6,7,8-tetrahydrofolate from 7,8-dihydrofolate
Step 1 of 1: dihydrofolate reductase (EC 1.5.1.3). Genes: EGK74_08040 (A0A3N4N5T1)
  (6S)-5,6,7,8-tetrahydrofolate + NADP(+) = 7,8-dihydrofolate + NADPH + H(+) [RHEA:15009]

Not placed at a step:
Other members. Genes: folK (EGK74_07190, A0A3N4N6I0)
